A KEGG organism pathway
Organism: Pteropus alecto (black flying fox) (Eukaryotes > Animals > Mammals > Chiroptera)
Projected from a reference pathway through KEGG orthologs, so not all of it need apply to this organism.

Reaction sequence 1:
1) Pantothenate => D-4'-Phosphopantothenate. ATP + Pantothenate <=> ADP + D-4'-Phosphopantothenate (R03018, EC 2.7.1.33). Catalysed by type II pantothenate kinase: PANK1 (102877801), PANK3 (102889543), 112470959.
2) D-4'-Phosphopantothenate => (R)-4'-Phosphopantothenoyl-L-cysteine. ATP + D-4'-Phosphopantothenate + L-Cysteine <=> AMP + Diphosphate + (R)-4'-Phosphopantothenoyl-L-cysteine (R04230, EC 6.3.2.51). Catalysed by phosphopantothenate---cysteine ligase (ATP): PPCS (102883263).
3) (R)-4'-Phosphopantothenoyl-L-cysteine => Pantetheine 4'-phosphate. (R)-4'-Phosphopantothenoyl-L-cysteine <=> Pantetheine 4'-phosphate + CO2 (R03269, EC 4.1.1.36). Catalysed by phosphopantothenoylcysteine decarboxylase: PPCDC (102888532).
4) Pantetheine 4'-phosphate <=> Dephospho-CoA. ATP + Pantetheine 4'-phosphate <=> Diphosphate + Dephospho-CoA (R03035, EC 2.7.7.3). Catalysed by phosphopantetheine adenylyltransferase / dephospho-CoA kinase: COASY (102882271).
5) Dephospho-CoA => CoA. ATP + Dephospho-CoA <=> ADP + CoA (R00130, EC 2.7.1.24). Catalysed by phosphopantetheine adenylyltransferase / dephospho-CoA kinase: COASY.

Reaction sequence 2:
1) Uracil <=> 5,6-Dihydrouracil. 5,6-Dihydrouracil + NADP+ <=> Uracil + NADPH + H+ (R00978, EC 1.3.1.2). Catalysed by dihydropyrimidine dehydrogenase (NADP+): DPYD (102878429).
2) 5,6-Dihydrouracil => 3-Ureidopropionate. 5,6-Dihydrouracil + H2O <=> 3-Ureidopropionate (R02269, EC 3.5.2.2). Catalysed by dihydropyrimidinase: DPYS (102894079).
3) 3-Ureidopropionate => beta-Alanine. 3-Ureidopropionate + H2O <=> beta-Alanine + CO2 + Ammonia (R00905, EC 3.5.1.6). Catalysed by beta-ureidopropionase: UPB1 (102896931).
4) New starting compound: Thymine => (R)-5,6-Dihydrothymine. (R)-5,6-Dihydrothymine + NADP+ <=> Thymine + NADPH + H+ (R01415, EC 1.3.1.2). Catalysed by dihydropyrimidine dehydrogenase (NADP+): DPYD.
5) (R)-5,6-Dihydrothymine => (R)-3-Ureidoisobutyrate. (R)-5,6-Dihydrothymine + H2O <=> (R)-3-Ureidoisobutyrate (R03055, EC 3.5.2.2). Catalysed by dihydropyrimidinase: DPYS.
6) (R)-3-Ureidoisobutyrate => (R)-3-Amino-2-methylpropanoate. (R)-3-Ureidoisobutyrate + H2O <=> (R)-3-Amino-2-methylpropanoate + CO2 + Ammonia (R04666, EC 3.5.1.6). Catalysed by beta-ureidopropionase: UPB1.

Further reactions:
  L-Valine <=> 3-Methyl-2-oxobutanoic acid. L-Valine + 2-Oxoglutarate <=> 3-Methyl-2-oxobutanoic acid + L-Glutamate (R01214, EC 2.6.1.42). Catalysed by branched-chain amino acid aminotransferase: BCAT2 (102886286), BCAT1 (102888900).
  L-Aspartate => beta-Alanine. L-Aspartate <=> beta-Alanine + CO2 (R00489, EC 4.1.1.11). Catalysed by sulfinoalanine decarboxylase / aspartate 1-decarboxylase: GADL1 (102881609), CSAD (102896743).
  3-Aminopropanal => beta-Alanine. 3-Aminopropanal + NAD+ + H2O <=> beta-Alanine + NADH + H+ (R00904, EC 1.2.1.3). Catalysed by aldehyde dehydrogenase (NAD+): ALDH2 (102881703), ALDH16A1 (102881757), ALDH1B1 (102884824), ALDH3A2 (102896089).
  Pantetheine 4'-phosphate <=> Dephospho-CoA. Dephospho-CoA + H2O <=> Pantetheine 4'-phosphate + AMP (R03036, EC 3.6.1.9). Catalysed by ectonucleotide pyrophosphatase/phosphodiesterase family member 1/3: ENPP1 (102888142), ENPP3 (102898650).
  CoA + Apo-[acyl-carrier protein] => Acyl-carrier protein + Adenosine 3',5'-bisphosphate. CoA + Apo-[acyl-carrier protein] <=> Adenosine 3',5'-bisphosphate + Acyl-carrier protein (R01625, EC 2.7.8.-). Catalysed by 4'-phosphopantetheinyl transferase: AASDHPPT (102889214).
  Pantetheine => Pantetheine 4'-phosphate. ATP + Pantetheine <=> ADP + Pantetheine 4'-phosphate (R02971, EC 2.7.1.33). Catalysed by type II pantothenate kinase: PANK1, PANK3, 112470959.
  Pantetheine => Pantothenate. Pantetheine + H2O <=> Pantothenate + Cysteamine (R02973, EC 3.5.1.92). Catalysed by pantetheine hydrolase: 102881910, 102882154, VNN2 (102894153).
  N-((R)-Pantothenoyl)-L-cysteine => (R)-4'-Phosphopantothenoyl-L-cysteine. ATP + N-((R)-Pantothenoyl)-L-cysteine <=> ADP + (R)-4'-Phosphopantothenoyl-L-cysteine (R04391, EC 2.7.1.33). Catalysed by type II pantothenate kinase: PANK1, PANK3, 112470959.

Name of this pathway: Pantothenate and CoA biosynthesis - Pteropus alecto (black flying fox)
KEGG pathway pale00770
Class: Metabolism > Metabolism of cofactors and vitamins

Modules complete in this genome:
  Pyrimidine degradation, uracil => beta-alanine, thymine => 3-aminoisobutanoate (M00046)
  Coenzyme A biosynthesis, pantothenate => CoA (M00120)
